NAD(+) biosynthesis in Clavibacter lycopersici

Class: Cofactor biosynthesis. Proteins placed by automatic annotation (unreviewed entries).

Sub-pathway: nicotinate D-ribonucleotide from nicotinate
Step 1 of 1: nicotinate phosphoribosyltransferase (EC 6.3.4.21). Genes: DZG00_06570 (A0A399TB47)
  5-phospho-alpha-D-ribose 1-diphosphate + nicotinate + ATP + H2O = nicotinate beta-D-ribonucleotide + ADP + phosphate + diphosphate [RHEA:36163]

Sub-pathway: deamido-NAD(+) from nicotinate D-ribonucleotide
Step 1 of 1: nicotinate-nucleotide adenylyltransferase (EC 2.7.7.18). Genes: nadD (DZG00_14765, A0A399SSJ8)
  nicotinate beta-D-ribonucleotide + ATP + H(+) = deamido-NAD(+) + diphosphate [RHEA:22860]

Sub-pathway: NAD(+) from deamido-NAD(+) (ammonia route)
Step 1 of 1: NAD(+) synthase (EC 6.3.1.5). Genes: nadE (DZG00_09875, A0A399T7R0)
  deamido-NAD(+) + NH4(+) + ATP = AMP + diphosphate + NAD(+) + H(+) [RHEA:21188]

Sub-pathway: quinolinate from L-kynurenine
Step 2 of 3: kynureninase (EC 3.7.1.3). Genes: DZG00_13400 (A0A399SZS6)
  L-kynurenine + H2O = anthranilate + L-alanine + H(+) [RHEA:16813]
  3-hydroxy-L-kynurenine + H2O = 3-hydroxyanthranilate + L-alanine + H(+) [RHEA:25143]
